Ribosome 30S subunit in Sulfurisphaera tokodaii 7

Genome GCF_000011205.1 (Crenarchaeota); 15 of 21 orthologous groups present.

- RpsB, Ribosomal protein S2 (COG0052): STK_RS11425 (WP_010980137.1, 225 aa)
- RpsC, Ribosomal protein S3 (COG0092): STK_RS02440 (WP_010978396.1, 225 aa)
- RpsD, Ribosomal protein S4 or related protein (COG0522): STK_RS11460 (WP_010980144.1, 177 aa)
- RpsE, Ribosomal protein S5 (COG0098): STK_RS02370 (WP_010978383.1, 214 aa)
- RpsG, Ribosomal protein S7 (COG0049): STK_RS01510 (WP_010978220.1, 194 aa)
- RpsH, Ribosomal protein S8 (COG0096): STK_RS02395 (WP_010978388.1, 133 aa)
- RpsI, Ribosomal protein S9 (COG0103): STK_RS11435 (WP_010980139.1, 137 aa)
- RpsJ, Ribosomal protein S10 (COG0051): STK_RS01500 (WP_010978218.1, 102 aa)
- RpsK, Ribosomal protein S11 (COG0100): STK_RS11455 (WP_052846715.1, 132 aa)
- RpsL, Ribosomal protein S12 (COG0048): STK_RS01520 (WP_010978222.1, 147 aa)
- RpsM, Ribosomal protein S13 (COG0099): STK_RS11465 (WP_010980145.1, 172 aa)
- RpsN, Ribosomal protein S14 (COG0199): STK_RS02400 (WP_010978389.1, 54 aa)
- RpsO, Ribosomal protein S15P/S13E (COG0184): STK_RS02190 (WP_010978348.1, 153 aa)
- RpsQ, Ribosomal protein S17 (COG0186): STK_RS02425 (WP_052846880.1, 113 aa)
- RpsS, Ribosomal protein S19 (COG0185): STK_RS02450 (WP_010978398.1, 140 aa)
Not found in this genome: RpsA (COG0539), RpsF (COG0360), RpsP (COG0228), RpsR (COG0238), RpsT (COG0268), RpsU (COG0828)
